Ubiquinone biosynthesis in Legionella longbeachae NSW150

Class: Cofactor biosynthesis. Proteins placed by automatic annotation (unreviewed entries).

Member: 4-hydroxybenzoate polyprenyltransferase (EC 2.5.1.39). Genes: ubiA (LLO_1788, D3HTC3)
  all-trans-octaprenyl diphosphate + 4-hydroxybenzoate = 4-hydroxy-3-(all-trans-octaprenyl)benzoate + diphosphate [RHEA:27782]
Member: 2-methoxy-6-polyprenyl-1,4-benzoquinol methylase (EC 2.1.1.201); demethylmenaquinone methyltransferase (EC 2.1.1.163). Genes: ubiE (LLO_0145, D3HNK9)
  a 2-methoxy-6-(all-trans-polyprenyl)benzene-1,4-diol + S-adenosyl-L-methionine = a 5-methoxy-2-methyl-3-(all-trans-polyprenyl)benzene-1,4-diol + S-adenosyl-L-homocysteine + H(+) [RHEA:28286]
  a 2-demethylmenaquinol + S-adenosyl-L-methionine = a menaquinol + S-adenosyl-L-homocysteine + H(+) [RHEA:42640]
Member: 3-demethylubiquinol 3-O-methyltransferase (EC 2.1.1.64); 2-polyprenyl-6-hydroxyphenol methylase (EC 2.1.1.222). Genes: ubiG (LLO_1704, D3HT39)
  a 3-demethylubiquinol + S-adenosyl-L-methionine = a ubiquinol + S-adenosyl-L-homocysteine + H(+) [RHEA:44380]
  a 3-(all-trans-polyprenyl)benzene-1,2-diol + S-adenosyl-L-methionine = a 2-methoxy-6-(all-trans-polyprenyl)phenol + S-adenosyl-L-homocysteine + H(+) [RHEA:31411]
Member: 3-demethoxyubiquinol 3-hydroxylase (EC 1.14.99.60). Genes: coq7 (LLO_0058, D3HNC0)
  a 5-methoxy-2-methyl-3-(all-trans-polyprenyl)benzene-1,4-diol + AH2 + O2 = a 3-demethylubiquinol + A + H2O [RHEA:50908]
Other members. Genes: ubiK (LLO_2735, D3HL46), visC (LLO_3336, D3HMV1), ubiH (LLO_3337, D3HMV2), ubiB (LLO_0143, D3HNK7), ubiJ (LLO_0144, D3HNK8)
